MapMan bin: Vesicle trafficking > endocytic trafficking > ESCRT-mediated sorting > ESCRT-I complex > component VPS23
Species: Solanum lycopersicum
Database: MapMan bin assignment (MapMan store resource 539)
Identifier: 22.3.1.1.1
Parent bin: Vesicle trafficking > endocytic trafficking > ESCRT-mediated sorting > ESCRT-I complex

Genes assigned to this bin (2):
- LOC101266551 (protein ELC)
- LOC101267950 (protein ELC-like)
